Citric acid cycle in Eggerthella lenta 1160AFAA
Subsystem of AGORA2 Eggerthella lenta 1160AFAA, a genome-scale metabolic model of Eggerthella lenta 1160AFAA, version 2.01. It holds 15 reactions and 102 genes.

- Citrate ⇌ cis-Aconitate + H2O in the cytosol. aconitase (half-reaction A, Citrate hydro-lyase) (EC 4.2.1.3), encoded by (Eggerthella_lenta_1160AFAABroad.CDS.3338_CDS or Eggerthella_lenta_1160AFAABroad.CDS.3338) and unknown gene.
- cis-Aconitate + H2O ⇌ Isocitrate in the cytosol. aconitase (half-reaction B, Isocitrate hydro-lyase) (EC 4.2.1.3), encoded by (Eggerthella_lenta_1160AFAABroad.CDS.3338 or Eggerthella_lenta_1160AFAABroad.CDS.3338_CDS) and unknown gene.
- Isocitrate + NAD+ → 2-Oxoglutarate + CO2 + NADH in the cytosol. isocitrate dehydrogenase NAD irreversible, encoded by Eggerthella_lenta_1160AFAABroad.CDS.3337_CDS or Eggerthella_lenta_1160AFAABroad.CDS.3337.
- CO2 + Reduced ferredoxin + Succinyl-CoA ⇌ 2-Oxoglutarate + CoA + Oxidized ferredoxin + H+ in the cytosol. 2-oxoglutarate synthase (rev) (EC 1.2.7.3), encoded by (Eggerthella_lenta_1160AFAABroad.CDS.1441 or Eggerthella_lenta_1160AFAABroad.CDS.1441_CDS) or (Eggerthella_lenta_1160AFAABroad.CDS.1443 or Eggerthella_lenta_1160AFAABroad.CDS.1443_CDS) or (Eggerthella_lenta_1160AFAABroad.CDS.1442_CDS or Eggerthella_lenta_1160AFAABroad.CDS.1442) or (Eggerthella_lenta_1160AFAABroad.CDS.1440 or Eggerthella_lenta_1160AFAABroad.CDS.1440_CDS).
- Citrate + CoA + H+ ⇌ Acetyl-CoA + H2O + Oxaloacetate in the cytosol. Oxaloacetate synthase, reversible (EC 2.3.3.1, 2.3.3.3, 4.1.3.7), encoded by (Eggerthella_lenta_1160AFAABroad.CDS.608_CDS or Eggerthella_lenta_1160AFAABroad.CDS.608) or (Eggerthella_lenta_1160AFAABroad.CDS.1288 or Eggerthella_lenta_1160AFAABroad.CDS.1288_CDS).
- L-malate + NAD+ ⇌ H+ + NADH + Oxaloacetate in the cytosol. Malate Dehydrogenase (EC 1.1.1.299, 1.1.1.37), encoded by (Eggerthella_lenta_1160AFAABroad.CDS.2801 or Eggerthella_lenta_1160AFAABroad.CDS.2801_CDS) or (Eggerthella_lenta_1160AFAABroad.CDS.2801 or Eggerthella_lenta_1160AFAABroad.CDS.2801_CDS).
- ITP(3-) + Oxaloacetate → CO2 + IDP(3-) + Phosphoenolpyruvate in the cytosol. ITP oxaloacetate carboxy lyase adding ITP phosphoenolpyruvate forming, irreversible, encoded by Eggerthella_lenta_1160AFAABroad.CDS.1668 or Eggerthella_lenta_1160AFAABroad.CDS.1668_CDS.
- ATP + Oxaloacetate → ADP + CO2 + Phosphoenolpyruvate in the cytosol. phosphoenolpyruvate carboxykinase (EC 4.1.1.49), no gene assigned.
- FADH2 + Ubiquinone-8 ⇌ FAD + Ubiquinol-8 in the cytosol. succinate dehyrdogenase (EC 1.3.99.1), encoded by (Eggerthella_lenta_1160AFAABroad.CDS.415 or Eggerthella_lenta_1160AFAABroad.CDS.415_CDS) and (Eggerthella_lenta_1160AFAABroad.CDS.627_CDS or Eggerthella_lenta_1160AFAABroad.CDS.416_CDS or Eggerthella_lenta_1160AFAABroad.CDS.627 or Eggerthella_lenta_1160AFAABroad.CDS.416).
- Fumarate + Menaquinol 8 → Menaquinone 8 + Succinate in the cytosol. fumarate reductase (EC 1.3.99.1), encoded by (Eggerthella_lenta_1160AFAABroad.CDS.627_CDS or Eggerthella_lenta_1160AFAABroad.CDS.416_CDS or Eggerthella_lenta_1160AFAABroad.CDS.416 or Eggerthella_lenta_1160AFAABroad.CDS.627) or (unknown gene and (Eggerthella_lenta_1160AFAABroad.CDS.983 or Eggerthella_lenta_1160AFAABroad.CDS.137_CDS or Eggerthella_lenta_1160AFAABroad.CDS.16 or Eggerthella_lenta_1160AFAABroad.CDS.285_CDS or Eggerthella_lenta_1160AFAABroad.CDS.233_CDS or Eggerthella_lenta_1160AFAABroad.CDS.520 or Eggerthella_lenta_1160AFAABroad.CDS.3400_CDS or Eggerthella_lenta_1160AFAABroad.CDS.3015_CDS or Eggerthella_lenta_1160AFAABroad.CDS.3215 or Eggerthella_lenta_1160AFAABroad.CDS.2161 or Eggerthella_lenta_1160AFAABroad.CDS.2337 or Eggerthella_lenta_1160AFAABroad.CDS.125_CDS or Eggerthella_lenta_1160AFAABroad.CDS.16_CDS or Eggerthella_lenta_1160AFAABroad.CDS.520_CDS or Eggerthella_lenta_1160AFAABroad.CDS.3215_CDS or Eggerthella_lenta_1160AFAABroad.CDS.3162_CDS or Eggerthella_lenta_1160AFAABroad.CDS.2161_CDS or Eggerthella_lenta_1160AFAABroad.CDS.3315_CDS or Eggerthella_lenta_1160AFAABroad.CDS.144_CDS or Eggerthella_lenta_1160AFAABroad.CDS.70 or Eggerthella_lenta_1160AFAABroad.CDS.3162 or Eggerthella_lenta_1160AFAABroad.CDS.2737 or Eggerthella_lenta_1160AFAABroad.CDS.285 or Eggerthella_lenta_1160AFAABroad.CDS.498 or Eggerthella_lenta_1160AFAABroad.CDS.2725_CDS or Eggerthella_lenta_1160AFAABroad.CDS.501 or Eggerthella_lenta_1160AFAABroad.CDS.467 or Eggerthella_lenta_1160AFAABroad.CDS.125 or Eggerthella_lenta_1160AFAABroad.CDS.2018_CDS or Eggerthella_lenta_1160AFAABroad.CDS.233 or Eggerthella_lenta_1160AFAABroad.CDS.834 or Eggerthella_lenta_1160AFAABroad.CDS.2108 or Eggerthella_lenta_1160AFAABroad.CDS.2115 or Eggerthella_lenta_1160AFAABroad.CDS.2737_CDS or Eggerthella_lenta_1160AFAABroad.CDS.137 or Eggerthella_lenta_1160AFAABroad.CDS.2058 or Eggerthella_lenta_1160AFAABroad.CDS.3315 or Eggerthella_lenta_1160AFAABroad.CDS.2041_CDS or Eggerthella_lenta_1160AFAABroad.CDS.1061_CDS or Eggerthella_lenta_1160AFAABroad.CDS.3121_CDS or Eggerthella_lenta_1160AFAABroad.CDS.254_CDS or Eggerthella_lenta_1160AFAABroad.CDS.607_CDS or Eggerthella_lenta_1160AFAABroad.CDS.3121 or Eggerthella_lenta_1160AFAABroad.CDS.2337_CDS or Eggerthella_lenta_1160AFAABroad.CDS.254 or Eggerthella_lenta_1160AFAABroad.CDS.501_CDS or Eggerthella_lenta_1160AFAABroad.CDS.2018 or Eggerthella_lenta_1160AFAABroad.CDS.65_CDS or Eggerthella_lenta_1160AFAABroad.CDS.1800 or Eggerthella_lenta_1160AFAABroad.CDS.2968 or Eggerthella_lenta_1160AFAABroad.CDS.983_CDS or Eggerthella_lenta_1160AFAABroad.CDS.567 or Eggerthella_lenta_1160AFAABroad.CDS.1061 or Eggerthella_lenta_1160AFAABroad.CDS.144 or Eggerthella_lenta_1160AFAABroad.CDS.498_CDS or Eggerthella_lenta_1160AFAABroad.CDS.587_CDS or Eggerthella_lenta_1160AFAABroad.CDS.3400 or Eggerthella_lenta_1160AFAABroad.CDS.2725 or Eggerthella_lenta_1160AFAABroad.CDS.70_CDS or Eggerthella_lenta_1160AFAABroad.CDS.3015 or Eggerthella_lenta_1160AFAABroad.CDS.2041 or Eggerthella_lenta_1160AFAABroad.CDS.2058_CDS or Eggerthella_lenta_1160AFAABroad.CDS.2968_CDS or Eggerthella_lenta_1160AFAABroad.CDS.587 or Eggerthella_lenta_1160AFAABroad.CDS.2115_CDS or Eggerthella_lenta_1160AFAABroad.CDS.1800_CDS or Eggerthella_lenta_1160AFAABroad.CDS.65 or Eggerthella_lenta_1160AFAABroad.CDS.2108_CDS or Eggerthella_lenta_1160AFAABroad.CDS.607 or Eggerthella_lenta_1160AFAABroad.CDS.467_CDS or Eggerthella_lenta_1160AFAABroad.CDS.567_CDS or Eggerthella_lenta_1160AFAABroad.CDS.834_CDS) and unknown genes or ((Eggerthella_lenta_1160AFAABroad.CDS.415_CDS or Eggerthella_lenta_1160AFAABroad.CDS.415) and (Eggerthella_lenta_1160AFAABroad.CDS.416 or Eggerthella_lenta_1160AFAABroad.CDS.627 or Eggerthella_lenta_1160AFAABroad.CDS.416_CDS or Eggerthella_lenta_1160AFAABroad.CDS.627_CDS)).
- FAD + Succinate ⇌ FADH2 + Fumarate in the cytosol. succinate dehydrogenase (EC 1.3.5.2), encoded by ((Eggerthella_lenta_1160AFAABroad.CDS.415_CDS or Eggerthella_lenta_1160AFAABroad.CDS.415) and unknown gene and (Eggerthella_lenta_1160AFAABroad.CDS.627_CDS or Eggerthella_lenta_1160AFAABroad.CDS.416_CDS or Eggerthella_lenta_1160AFAABroad.CDS.416 or Eggerthella_lenta_1160AFAABroad.CDS.627)) or (Eggerthella_lenta_1160AFAABroad.CDS.65_CDS or Eggerthella_lenta_1160AFAABroad.CDS.1800 or Eggerthella_lenta_1160AFAABroad.CDS.2968 or Eggerthella_lenta_1160AFAABroad.CDS.254 or Eggerthella_lenta_1160AFAABroad.CDS.2018 or Eggerthella_lenta_1160AFAABroad.CDS.501_CDS or Eggerthella_lenta_1160AFAABroad.CDS.607_CDS or Eggerthella_lenta_1160AFAABroad.CDS.3121 or Eggerthella_lenta_1160AFAABroad.CDS.2337_CDS or Eggerthella_lenta_1160AFAABroad.CDS.3121_CDS or Eggerthella_lenta_1160AFAABroad.CDS.254_CDS or Eggerthella_lenta_1160AFAABroad.CDS.1061_CDS or Eggerthella_lenta_1160AFAABroad.CDS.2041_CDS or Eggerthella_lenta_1160AFAABroad.CDS.607 or Eggerthella_lenta_1160AFAABroad.CDS.2108_CDS or Eggerthella_lenta_1160AFAABroad.CDS.65 or Eggerthella_lenta_1160AFAABroad.CDS.1800_CDS or Eggerthella_lenta_1160AFAABroad.CDS.567_CDS or Eggerthella_lenta_1160AFAABroad.CDS.834_CDS or Eggerthella_lenta_1160AFAABroad.CDS.467_CDS or Eggerthella_lenta_1160AFAABroad.CDS.3015 or Eggerthella_lenta_1160AFAABroad.CDS.2041 or Eggerthella_lenta_1160AFAABroad.CDS.70_CDS or Eggerthella_lenta_1160AFAABroad.CDS.2058_CDS or Eggerthella_lenta_1160AFAABroad.CDS.2968_CDS or Eggerthella_lenta_1160AFAABroad.CDS.587 or Eggerthella_lenta_1160AFAABroad.CDS.2115_CDS or Eggerthella_lenta_1160AFAABroad.CDS.498_CDS or Eggerthella_lenta_1160AFAABroad.CDS.587_CDS or Eggerthella_lenta_1160AFAABroad.CDS.3400 or Eggerthella_lenta_1160AFAABroad.CDS.2725 or Eggerthella_lenta_1160AFAABroad.CDS.983_CDS or Eggerthella_lenta_1160AFAABroad.CDS.1061 or Eggerthella_lenta_1160AFAABroad.CDS.144 or Eggerthella_lenta_1160AFAABroad.CDS.567 or Eggerthella_lenta_1160AFAABroad.CDS.125_CDS or Eggerthella_lenta_1160AFAABroad.CDS.520_CDS or Eggerthella_lenta_1160AFAABroad.CDS.16_CDS or Eggerthella_lenta_1160AFAABroad.CDS.3015_CDS or Eggerthella_lenta_1160AFAABroad.CDS.520 or Eggerthella_lenta_1160AFAABroad.CDS.3400_CDS or Eggerthella_lenta_1160AFAABroad.CDS.2161 or Eggerthella_lenta_1160AFAABroad.CDS.2337 or Eggerthella_lenta_1160AFAABroad.CDS.3215 or Eggerthella_lenta_1160AFAABroad.CDS.16 or Eggerthella_lenta_1160AFAABroad.CDS.233_CDS or Eggerthella_lenta_1160AFAABroad.CDS.285_CDS or Eggerthella_lenta_1160AFAABroad.CDS.137_CDS or Eggerthella_lenta_1160AFAABroad.CDS.983 or Eggerthella_lenta_1160AFAABroad.CDS.834 or Eggerthella_lenta_1160AFAABroad.CDS.2737_CDS or Eggerthella_lenta_1160AFAABroad.CDS.137 or Eggerthella_lenta_1160AFAABroad.CDS.3315 or Eggerthella_lenta_1160AFAABroad.CDS.2058 or Eggerthella_lenta_1160AFAABroad.CDS.2108 or Eggerthella_lenta_1160AFAABroad.CDS.2115 or Eggerthella_lenta_1160AFAABroad.CDS.2725_CDS or Eggerthella_lenta_1160AFAABroad.CDS.498 or Eggerthella_lenta_1160AFAABroad.CDS.233 or Eggerthella_lenta_1160AFAABroad.CDS.467 or Eggerthella_lenta_1160AFAABroad.CDS.501 or Eggerthella_lenta_1160AFAABroad.CDS.2018_CDS or Eggerthella_lenta_1160AFAABroad.CDS.125 or Eggerthella_lenta_1160AFAABroad.CDS.70 or Eggerthella_lenta_1160AFAABroad.CDS.144_CDS or Eggerthella_lenta_1160AFAABroad.CDS.3162 or Eggerthella_lenta_1160AFAABroad.CDS.2737 or Eggerthella_lenta_1160AFAABroad.CDS.285 or Eggerthella_lenta_1160AFAABroad.CDS.3162_CDS or Eggerthella_lenta_1160AFAABroad.CDS.3215_CDS or Eggerthella_lenta_1160AFAABroad.CDS.3315_CDS or Eggerthella_lenta_1160AFAABroad.CDS.2161_CDS).
- 2-Demethylmenaquinol 8 + Fumarate → 2-Demethylmenaquinone 8 + Succinate in the cytosol. fumarate reductase (EC 1.3.99.1), encoded by (Eggerthella_lenta_1160AFAABroad.CDS.627 or Eggerthella_lenta_1160AFAABroad.CDS.416 or Eggerthella_lenta_1160AFAABroad.CDS.627_CDS or Eggerthella_lenta_1160AFAABroad.CDS.416_CDS) or unknown genes and (Eggerthella_lenta_1160AFAABroad.CDS.144_CDS or Eggerthella_lenta_1160AFAABroad.CDS.70 or Eggerthella_lenta_1160AFAABroad.CDS.285 or Eggerthella_lenta_1160AFAABroad.CDS.3162 or Eggerthella_lenta_1160AFAABroad.CDS.2737 or Eggerthella_lenta_1160AFAABroad.CDS.3215_CDS or Eggerthella_lenta_1160AFAABroad.CDS.3162_CDS or Eggerthella_lenta_1160AFAABroad.CDS.3315_CDS or Eggerthella_lenta_1160AFAABroad.CDS.2161_CDS or Eggerthella_lenta_1160AFAABroad.CDS.834 or Eggerthella_lenta_1160AFAABroad.CDS.2115 or Eggerthella_lenta_1160AFAABroad.CDS.2108 or Eggerthella_lenta_1160AFAABroad.CDS.2737_CDS or Eggerthella_lenta_1160AFAABroad.CDS.137 or Eggerthella_lenta_1160AFAABroad.CDS.3315 or Eggerthella_lenta_1160AFAABroad.CDS.2058 or Eggerthella_lenta_1160AFAABroad.CDS.498 or Eggerthella_lenta_1160AFAABroad.CDS.2725_CDS or Eggerthella_lenta_1160AFAABroad.CDS.501 or Eggerthella_lenta_1160AFAABroad.CDS.467 or Eggerthella_lenta_1160AFAABroad.CDS.125 or Eggerthella_lenta_1160AFAABroad.CDS.2018_CDS or Eggerthella_lenta_1160AFAABroad.CDS.233 or Eggerthella_lenta_1160AFAABroad.CDS.16 or Eggerthella_lenta_1160AFAABroad.CDS.285_CDS or Eggerthella_lenta_1160AFAABroad.CDS.233_CDS or Eggerthella_lenta_1160AFAABroad.CDS.137_CDS or Eggerthella_lenta_1160AFAABroad.CDS.983 or Eggerthella_lenta_1160AFAABroad.CDS.125_CDS or Eggerthella_lenta_1160AFAABroad.CDS.16_CDS or Eggerthella_lenta_1160AFAABroad.CDS.520_CDS or Eggerthella_lenta_1160AFAABroad.CDS.520 or Eggerthella_lenta_1160AFAABroad.CDS.3400_CDS or Eggerthella_lenta_1160AFAABroad.CDS.3015_CDS or Eggerthella_lenta_1160AFAABroad.CDS.3215 or Eggerthella_lenta_1160AFAABroad.CDS.2161 or Eggerthella_lenta_1160AFAABroad.CDS.2337 or Eggerthella_lenta_1160AFAABroad.CDS.498_CDS or Eggerthella_lenta_1160AFAABroad.CDS.587_CDS or Eggerthella_lenta_1160AFAABroad.CDS.3400 or Eggerthella_lenta_1160AFAABroad.CDS.2725 or Eggerthella_lenta_1160AFAABroad.CDS.983_CDS or Eggerthella_lenta_1160AFAABroad.CDS.567 or Eggerthella_lenta_1160AFAABroad.CDS.144 or Eggerthella_lenta_1160AFAABroad.CDS.1061 or Eggerthella_lenta_1160AFAABroad.CDS.1800_CDS or Eggerthella_lenta_1160AFAABroad.CDS.65 or Eggerthella_lenta_1160AFAABroad.CDS.2108_CDS or Eggerthella_lenta_1160AFAABroad.CDS.607 or Eggerthella_lenta_1160AFAABroad.CDS.467_CDS or Eggerthella_lenta_1160AFAABroad.CDS.834_CDS or Eggerthella_lenta_1160AFAABroad.CDS.567_CDS or Eggerthella_lenta_1160AFAABroad.CDS.70_CDS or Eggerthella_lenta_1160AFAABroad.CDS.3015 or Eggerthella_lenta_1160AFAABroad.CDS.2041 or Eggerthella_lenta_1160AFAABroad.CDS.2058_CDS or Eggerthella_lenta_1160AFAABroad.CDS.2968_CDS or Eggerthella_lenta_1160AFAABroad.CDS.2115_CDS or Eggerthella_lenta_1160AFAABroad.CDS.587 or Eggerthella_lenta_1160AFAABroad.CDS.254_CDS or Eggerthella_lenta_1160AFAABroad.CDS.3121_CDS or Eggerthella_lenta_1160AFAABroad.CDS.3121 or Eggerthella_lenta_1160AFAABroad.CDS.607_CDS or Eggerthella_lenta_1160AFAABroad.CDS.2337_CDS or Eggerthella_lenta_1160AFAABroad.CDS.2041_CDS or Eggerthella_lenta_1160AFAABroad.CDS.1061_CDS or Eggerthella_lenta_1160AFAABroad.CDS.65_CDS or Eggerthella_lenta_1160AFAABroad.CDS.1800 or Eggerthella_lenta_1160AFAABroad.CDS.2968 or Eggerthella_lenta_1160AFAABroad.CDS.254 or Eggerthella_lenta_1160AFAABroad.CDS.2018 or Eggerthella_lenta_1160AFAABroad.CDS.501_CDS) and unknown gene) or ((Eggerthella_lenta_1160AFAABroad.CDS.627 or Eggerthella_lenta_1160AFAABroad.CDS.416 or Eggerthella_lenta_1160AFAABroad.CDS.627_CDS or Eggerthella_lenta_1160AFAABroad.CDS.416_CDS) and (Eggerthella_lenta_1160AFAABroad.CDS.415_CDS or Eggerthella_lenta_1160AFAABroad.CDS.415)).
- Ubiquinone-8 + Succinate → Fumarate + Ubiquinol-8 in the cytosol. succinate dehydrogenase (irreversible) (EC 1.3.5.2), encoded by (Eggerthella_lenta_1160AFAABroad.CDS.416_CDS or Eggerthella_lenta_1160AFAABroad.CDS.627_CDS or Eggerthella_lenta_1160AFAABroad.CDS.416 or Eggerthella_lenta_1160AFAABroad.CDS.627) or ((Eggerthella_lenta_1160AFAABroad.CDS.3315_CDS or Eggerthella_lenta_1160AFAABroad.CDS.2161_CDS or Eggerthella_lenta_1160AFAABroad.CDS.3215_CDS or Eggerthella_lenta_1160AFAABroad.CDS.3162_CDS or Eggerthella_lenta_1160AFAABroad.CDS.2737 or Eggerthella_lenta_1160AFAABroad.CDS.3162 or Eggerthella_lenta_1160AFAABroad.CDS.285 or Eggerthella_lenta_1160AFAABroad.CDS.144_CDS or Eggerthella_lenta_1160AFAABroad.CDS.70 or Eggerthella_lenta_1160AFAABroad.CDS.125 or Eggerthella_lenta_1160AFAABroad.CDS.2018_CDS or Eggerthella_lenta_1160AFAABroad.CDS.467 or Eggerthella_lenta_1160AFAABroad.CDS.501 or Eggerthella_lenta_1160AFAABroad.CDS.233 or Eggerthella_lenta_1160AFAABroad.CDS.498 or Eggerthella_lenta_1160AFAABroad.CDS.2725_CDS or Eggerthella_lenta_1160AFAABroad.CDS.2115 or Eggerthella_lenta_1160AFAABroad.CDS.2108 or Eggerthella_lenta_1160AFAABroad.CDS.3315 or Eggerthella_lenta_1160AFAABroad.CDS.2058 or Eggerthella_lenta_1160AFAABroad.CDS.2737_CDS or Eggerthella_lenta_1160AFAABroad.CDS.137 or Eggerthella_lenta_1160AFAABroad.CDS.834 or Eggerthella_lenta_1160AFAABroad.CDS.983 or Eggerthella_lenta_1160AFAABroad.CDS.137_CDS or Eggerthella_lenta_1160AFAABroad.CDS.285_CDS or Eggerthella_lenta_1160AFAABroad.CDS.233_CDS or Eggerthella_lenta_1160AFAABroad.CDS.16 or Eggerthella_lenta_1160AFAABroad.CDS.3215 or Eggerthella_lenta_1160AFAABroad.CDS.2337 or Eggerthella_lenta_1160AFAABroad.CDS.2161 or Eggerthella_lenta_1160AFAABroad.CDS.3400_CDS or Eggerthella_lenta_1160AFAABroad.CDS.520 or Eggerthella_lenta_1160AFAABroad.CDS.3015_CDS or Eggerthella_lenta_1160AFAABroad.CDS.16_CDS or Eggerthella_lenta_1160AFAABroad.CDS.520_CDS or Eggerthella_lenta_1160AFAABroad.CDS.125_CDS or Eggerthella_lenta_1160AFAABroad.CDS.567 or Eggerthella_lenta_1160AFAABroad.CDS.1061 or Eggerthella_lenta_1160AFAABroad.CDS.144 or Eggerthella_lenta_1160AFAABroad.CDS.983_CDS or Eggerthella_lenta_1160AFAABroad.CDS.2725 or Eggerthella_lenta_1160AFAABroad.CDS.3400 or Eggerthella_lenta_1160AFAABroad.CDS.587_CDS or Eggerthella_lenta_1160AFAABroad.CDS.498_CDS or Eggerthella_lenta_1160AFAABroad.CDS.2115_CDS or Eggerthella_lenta_1160AFAABroad.CDS.587 or Eggerthella_lenta_1160AFAABroad.CDS.2058_CDS or Eggerthella_lenta_1160AFAABroad.CDS.2968_CDS or Eggerthella_lenta_1160AFAABroad.CDS.70_CDS or Eggerthella_lenta_1160AFAABroad.CDS.2041 or Eggerthella_lenta_1160AFAABroad.CDS.3015 or Eggerthella_lenta_1160AFAABroad.CDS.467_CDS or Eggerthella_lenta_1160AFAABroad.CDS.567_CDS or Eggerthella_lenta_1160AFAABroad.CDS.834_CDS or Eggerthella_lenta_1160AFAABroad.CDS.1800_CDS or Eggerthella_lenta_1160AFAABroad.CDS.65 or Eggerthella_lenta_1160AFAABroad.CDS.607 or Eggerthella_lenta_1160AFAABroad.CDS.2108_CDS or Eggerthella_lenta_1160AFAABroad.CDS.2041_CDS or Eggerthella_lenta_1160AFAABroad.CDS.1061_CDS or Eggerthella_lenta_1160AFAABroad.CDS.3121_CDS or Eggerthella_lenta_1160AFAABroad.CDS.254_CDS or Eggerthella_lenta_1160AFAABroad.CDS.2337_CDS or Eggerthella_lenta_1160AFAABroad.CDS.3121 or Eggerthella_lenta_1160AFAABroad.CDS.607_CDS or Eggerthella_lenta_1160AFAABroad.CDS.501_CDS or Eggerthella_lenta_1160AFAABroad.CDS.2018 or Eggerthella_lenta_1160AFAABroad.CDS.254 or Eggerthella_lenta_1160AFAABroad.CDS.1800 or Eggerthella_lenta_1160AFAABroad.CDS.2968 or Eggerthella_lenta_1160AFAABroad.CDS.65_CDS) and unknown genes or ((Eggerthella_lenta_1160AFAABroad.CDS.627 or Eggerthella_lenta_1160AFAABroad.CDS.416 or Eggerthella_lenta_1160AFAABroad.CDS.416_CDS or Eggerthella_lenta_1160AFAABroad.CDS.627_CDS) and (Eggerthella_lenta_1160AFAABroad.CDS.415 or Eggerthella_lenta_1160AFAABroad.CDS.415_CDS)).
- Fumarate + Ubiquinol-8 → Ubiquinone-8 + Succinate in the cytosol. fumarate reductase (EC 1.3.99.1), no gene assigned.
- Fumarate + H2O ⇌ L-malate in the cytosol. Fumarase (EC 4.2.1.2), encoded by (Eggerthella_lenta_1160AFAABroad.CDS.2796_CDS or Eggerthella_lenta_1160AFAABroad.CDS.2796) or (Eggerthella_lenta_1160AFAABroad.CDS.2797_CDS or Eggerthella_lenta_1160AFAABroad.CDS.2797).